LPS core biosynthesis in Chryseotalea sanaruensis

Class: Bacterial outer membrane biogenesis. Proteins placed by automatic annotation (unreviewed entries).

Member: lipid IVA 3-deoxy-D-manno-octulosonic acid transferase (EC 2.4.99.12). Genes: SanaruYs_03680 (A0A401U5E1)
  lipid IVA (E. coli) + CMP-3-deoxy-beta-D-manno-octulosonate = alpha-Kdo-(2->6)-lipid IVA (E. coli) + CMP + H(+) [RHEA:28066]
